UDP-alpha-D-glucuronate biosynthesis in Brucella oryzae

Class: Nucleotide-sugar biosynthesis. Proteins placed by automatic annotation (unreviewed entries).

Sub-pathway: UDP-alpha-D-glucuronate from UDP-alpha-D-glucose
Step 1 of 1: UDP-glucose 6-dehydrogenase (EC 1.1.1.22). Genes: C3731_13610 (A0A2S7IYG1), C3731_09030 (A0A2S7J164)
  UDP-alpha-D-glucose + 2 NAD(+) + H2O = UDP-alpha-D-glucuronate + 2 NADH + 3 H(+) [RHEA:23596]
